Lipid IV(A) biosynthesis in Spirosoma montaniterrae

Class: Glycolipid biosynthesis. Proteins placed by automatic annotation (unreviewed entries).

Sub-pathway: lipid IV(A) from (3R)-3-hydroxytetradecanoyl-[acyl-carrier-protein] and UDP-N-acetyl-alpha-D-glucosamine
Step 2 of 6: UDP-3-O-acyl-N-acetylglucosamine deacetylase (EC 3.5.1.108); 3-hydroxyacyl-[acyl-carrier-protein] dehydratase (EC 4.2.1.59). Genes: lpxC (AWR27_15295, A0A1P9WYV9)
  a UDP-3-O-[(3R)-3-hydroxyacyl]-N-acetyl-alpha-D-glucosamine + H2O = a UDP-3-O-[(3R)-3-hydroxyacyl]-alpha-D-glucosamine + acetate [RHEA:67816]
  a (3R)-hydroxyacyl-[ACP] = a (2E)-enoyl-[ACP] + H2O [RHEA:13097]
Step 6 of 6: tetraacyldisaccharide 4'-kinase (EC 2.7.1.130). Genes: lpxK (AWR27_04125, A0A1P9WTA0)
  a lipid A disaccharide + ATP = a lipid IVA + ADP + H(+) [RHEA:67840]
